RNA biosynthesis > transcriptional regulation > phosphatase-type transcription factor (DBP)
Brachypodium distachyon, MapMan bin assignment (PLAZA 5.0)

Identifier: 15.5.36
Parent bin: RNA biosynthesis > transcriptional regulation

Genes assigned to this bin (6):
LOC100820883 LOC100826754 LOC100826778 LOC100832424 LOC100835228 LOC100844270
